Protein biosynthesis > aminoacyl-tRNA synthetase activities > valine-tRNA ligase
Solanum lycopersicum, MapMan bin assignment (PLAZA 5.0)

Identifier: 17.2.22
Parent bin: Protein biosynthesis > aminoacyl-tRNA synthetase activities

Genes assigned to this bin (2):
- LOC101250918 (valine--tRNA ligase, mitochondrial 1)
- Solyc12g019110.3
